Phosphatidylethanolamine biosynthesis in Oceanisphaera avium

Class: Phospholipid metabolism. Proteins placed by automatic annotation (unreviewed entries).

Sub-pathway: phosphatidylethanolamine from CDP-diacylglycerol
Step 2 of 2: phosphatidylserine decarboxylase (EC 4.1.1.65). Genes: psd (CBP12_07205, A0A1Y0CXH4)
  a 1,2-diacyl-sn-glycero-3-phospho-L-serine + H(+) = a 1,2-diacyl-sn-glycero-3-phosphoethanolamine + CO2 [RHEA:20828]
